# Btbd1
Organism: Mus musculus (translated from human by orthology)
Identifier: P58544
Protein name: BTB/POZ domain-containing protein 1

Regulation collected from pathway and interaction resources:
1. Ar (Androgen receptor) regulates transcription of Btbd1 [HTRIdb; PMID 20610535]
2. Foxp3 (Forkhead box protein P3) regulates transcription of Btbd1 [HTRIdb; PMID 20554955]
3. Binding partners, no direction known: Cul3 [HINT, HuRI, InnateDB, IntAct; PMID 17543862, 33961781, 34591642, 37207277, 21145461, 32296183]; Ntaq1 [HINT, HuRI, IntAct; PMID 33961781, 32296183]; Top1 [HINT, HPRD, Lit-BM-17; PMID 11818025, 21092135]